Polypeptide chain elongation in Eoetvoesiella caeni

Class: Protein biosynthesis. Proteins placed by automatic annotation (unreviewed entries).

Other members. Genes: efp (DFR37_109118, A0A366H7U9)
